Organism: Spirodela polyrhiza
Source: MapMan bin assignment (PLAZA 5.0)

Genes assigned to this bin (1):
- Spipo4G0109200

MapMan bin: External stimuli response > gravity > sensing and signalling > regulatory protein factor (RLD)
Identifier: 26.3.1.3
Parent bin: External stimuli response > gravity > sensing and signalling
